# Cationic antimicrobial peptide (CAMP) resistance - Rhodobacter capsulatus
KEGG pathway rcp01503
Organism: Rhodobacter capsulatus (Prokaryotes > Bacteria > Alphaproteobacteria > Rhodobacter)
Derived from the reference map by orthology, which does not show that the pathway is active here.
Class: Human Diseases > Drug resistance: antimicrobial

[Interactions and regulation (reference wiring, genes placed by orthology)]
  RCAP_rcc00158 [prtC]/RCAP_rcc02063 [prtC]/RCAP_rcc03191 [prtC] inhibits LL-37.
  RCAP_rcc00433 [acrA]/RCAP_rcc01451 [acrA] binds mdtB/RCAP_rcc01452 [acrB].
  The complex of RCAP_rcc00433 [acrA]/RCAP_rcc01451 [acrA] + mdtB/RCAP_rcc01452 [acrB] binds RCAP_rcc03114 [tolC].
  lpxA activates KDO2-lipid A.

[Genes]
  RCAP_rcc00650: sulfatase family protein [K03760; EC 2.7.8.43]
  RCAP_rcc00158: peptidase, M10 family [K01406; EC 3.4.24.40]
  RCAP_rcc02063: peptidase, M10 family/hemolysin-type calcium-binding repeat family protein [K01406; EC 3.4.24.40]
  RCAP_rcc03191: hemolysin-type calcium-binding repeat family protein [K01406; EC 3.4.24.40]
  amiC (RCAP_rcc01745): N-acetylmuramoyl-L-alanine amidase AmiC [K01448; EC 3.5.1.28]
  degP (RCAP_rcc02402): protease Do [K04771; EC 3.4.21.107]
  RCAP_rcc00433: efflux transporter, RND family, MFP subunit [K03585]
  acrA (RCAP_rcc00615): acriflavine resistance protein
  RCAP_rcc01451: efflux transporter, RND family, MFP subunit [K03585]
  mdtB (RCAP_rcc00432): multidrug resistance protein MdtB [K18138]
  acrB (RCAP_rcc00616): acriflavine resistance protein
  RCAP_rcc01452: acriflavin resistance protein family [K18138]
  RCAP_rcc03114: type I secretion outer membrane protein, TolC family [K12340]
  lpxA (RCAP_rcc01635): acyl-[acyl-carrier-protein]--UDP-N-acetylglucosamine O-acyltransferase [K00677; EC 2.3.1.129]
  RCAP_rcc02155: protein of unknown function DUF470/DUF471/DUF472, transmembrane [K14205; EC 2.3.2.3]
  RCAP_rcc02172: protein of unknown function DUF471, transmembrane [K14205; EC 2.3.2.3]
